# C5-Branched dibasic acid metabolism - Planococcus daihaiensis
KEGG pathway pdai00660
Organism: Planococcus daihaiensis (Prokaryotes > Bacteria > Bacilli > Planococcus)
Genes are placed on KEGG's reference pathway by orthology. The organism may not use every step.
Only part of this genome's gene assignments is listed here.
Class: Metabolism > Carbohydrate metabolism

[Reactions]
* Itaconate <=> Itaconyl-CoA. ATP + Itaconate + CoA <=> ADP + Orthophosphate + Itaconyl-CoA (R02404, EC 6.2.1.5). Catalysed by succinyl-CoA synthetase alpha subunit: sucD (DHX103_01585); succinyl-CoA synthetase beta subunit: sucC (DHX103_01590).
